A KEGG organism pathway
Organism: Kwoniella dendrophila (Eukaryotes > Fungi > Basidiomycetes > Tremellomycetes)
Derived from the reference map by orthology, which does not show that the pathway is active here.

[Reaction sequence 1]
1) L-Ornithine <=> L-Glutamate 5-semialdehyde. L-Ornithine + 2-Oxoglutarate <=> L-Glutamate 5-semialdehyde + L-Glutamate (R00667, EC 2.6.1.13). Catalysed by ornithine--oxo-acid transaminase: L201_004048 (91094718).
2) L-Glutamate 5-semialdehyde <=> (S)-1-Pyrroline-5-carboxylate. L-Glutamate 5-semialdehyde <=> (S)-1-Pyrroline-5-carboxylate + H2O (R03314). Non-enzymatic.
3) (S)-1-Pyrroline-5-carboxylate <=> L-Proline. L-Proline + NAD+ <=> (S)-1-Pyrroline-5-carboxylate + NADH + H+ (R01248, EC 1.5.1.2). Catalysed by pyrroline-5-carboxylate reductase: L201_006069 (91096739). Alternatively: L-Proline + NADP+ <=> (S)-1-Pyrroline-5-carboxylate + NADPH + H+ (R01251, EC 1.5.1.2). Catalysed by pyrroline-5-carboxylate reductase: L201_006069.
4) L-Proline => (S)-1-Pyrroline-5-carboxylate. L-Proline + Quinone <=> (S)-1-Pyrroline-5-carboxylate + Hydroquinone (R01253, EC 1.5.5.2). Catalysed by proline dehydrogenase: L201_000515 (91091187), L201_003847 (91094517), L201_005807 (91096477).

[Reaction sequence 2]
1) L-Glutamate => L-Glutamyl 5-phosphate. ATP + L-Glutamate <=> ADP + L-Glutamyl 5-phosphate (R00239, EC 2.7.2.11). Catalysed by glutamate 5-kinase: L201_000906 (91091578).
2) L-Glutamyl 5-phosphate => L-Glutamate 5-semialdehyde. L-Glutamate 5-semialdehyde + Orthophosphate + NADP+ <=> L-Glutamyl 5-phosphate + NADPH + H+ (R03313, EC 1.2.1.41). Catalysed by glutamate-5-semialdehyde dehydrogenase: L201_001999 (91092671).
3) L-Glutamate 5-semialdehyde <=> (S)-1-Pyrroline-5-carboxylate. L-Glutamate 5-semialdehyde <=> (S)-1-Pyrroline-5-carboxylate + H2O (R03314). Non-enzymatic.
4) (S)-1-Pyrroline-5-carboxylate <=> L-Proline. Reaction R01251 (L201_006069), as in step 3 of reaction sequence 1.

[Reaction sequence 3]
1) L-Arginine => L-Ornithine. L-Arginine + H2O <=> L-Ornithine + Urea (R00551, EC 3.5.3.1). Catalysed by arginase: L201_005391 (91096061).
2) L-Ornithine => Putrescine. L-Ornithine <=> Putrescine + CO2 (R00670, EC 4.1.1.17). Catalysed by ornithine decarboxylase: L201_001067 (91091739).

[Further reactions]
- S-Adenosyl-L-methionine => S-Adenosylmethioninamine. S-Adenosyl-L-methionine + H+ <=> S-Adenosylmethioninamine + CO2 (R00178, EC 4.1.1.50). Catalysed by S-adenosylmethionine decarboxylase: L201_004466 (91095136).
- S-Adenosylmethioninamine + Putrescine => Spermidine. S-Adenosylmethioninamine + Putrescine <=> 5'-Methylthioadenosine + Spermidine (R01920, EC 2.5.1.16). Catalysed by spermidine synthase / saccharopine dehydrogenase (NADP+, L-glutamate-forming): L201_005400 (91096070).
- N4-Acetylaminobutanal => 4-Acetamidobutanoate. N4-Acetylaminobutanal + NAD+ + H2O <=> 4-Acetamidobutanoate + NADH + H+ (R05050, EC 1.2.1.3). Catalysed by aldehyde dehydrogenase (NAD+): L201_003827 (91094497), L201_006349 (91097018), L201_007487 (91098155); aldehyde dehydrogenase family 7 member A1: L201_007076 (91097745).
- 4-Guanidinobutanamide => 4-Guanidinobutanoate. 4-Guanidinobutanamide + H2O <=> 4-Guanidinobutanoate + Ammonia (R03180, EC 3.5.1.4). Catalysed by amidase: L201_002320 (91092992), L201_003833 (91094503).
- 4-Aminobutyraldehyde => 4-Aminobutanoate. 4-Aminobutyraldehyde + NADP+ + H2O <=> 4-Aminobutanoate + NADPH + H+ (R01986, EC 1.2.1.3). Catalysed by aldehyde dehydrogenase (NAD+): L201_003827, L201_006349, L201_007487; aldehyde dehydrogenase family 7 member A1: L201_007076.
- 4-Aminobutyraldehyde => 4-Aminobutanoate. 4-Aminobutyraldehyde + NAD+ + H2O <=> 4-Aminobutanoate + NADH + H+ (R02549, EC 1.2.1.3). Catalysed by aldehyde dehydrogenase (NAD+): L201_003827, L201_006349, L201_007487; aldehyde dehydrogenase family 7 member A1: L201_007076.
- L-1-Pyrroline-3-hydroxy-5-carboxylate => Hydroxyproline. Hydroxyproline + NAD+ <=> L-1-Pyrroline-3-hydroxy-5-carboxylate + NADH + H+ (R03291, EC 1.5.1.2). Catalysed by pyrroline-5-carboxylate reductase: L201_006069.
- L-1-Pyrroline-3-hydroxy-5-carboxylate => Hydroxyproline. Hydroxyproline + NADP+ <=> L-1-Pyrroline-3-hydroxy-5-carboxylate + NADPH + H+ (R03293, EC 1.5.1.2). Catalysed by pyrroline-5-carboxylate reductase: L201_006069.
- L-erythro-4-Hydroxyglutamate => (4R)-4-Hydroxy-2-oxoglutarate. L-erythro-4-Hydroxyglutamate + 2-Oxoglutarate <=> (4R)-4-Hydroxy-2-oxoglutarate + L-Glutamate (R05052, EC 2.6.1.1). Catalysed by aspartate aminotransferase, cytoplasmic: L201_000532 (91091204); aspartate aminotransferase, mitochondrial: L201_007463 (91098131), L201_007478 (91098146).
- D-Proline => 1-Pyrroline-2-carboxylate. D-Proline + Oxygen <=> 1-Pyrroline-2-carboxylate + Hydrogen peroxide (R02894, EC 1.4.3.3). Catalysed by D-amino-acid oxidase: L201_005250 (91095920), L201_006012 (91096682), L201_008083 (91098751).
- Peptide => L-Proline. Peptide + H2O <=> L-Proline + Peptide (R00135, EC 3.4.11.5). Catalysed by proline iminopeptidase: L201_004572 (91095242).
- trans-3-Hydroxy-L-proline => 1-Pyrroline-2-carboxylate. trans-3-Hydroxy-L-proline <=> 1-Pyrroline-2-carboxylate + H2O (R04374, EC 4.2.1.77). Catalysed by trans-L-3-hydroxyproline dehydratase: L201_006722 (91097391).

Name of this pathway: Arginine and proline metabolism - Kwoniella dendrophila
KEGG pathway kep00330
Class: Metabolism > Amino acid metabolism

[Modules complete in this genome]
- Polyamine biosynthesis, arginine => ornithine => putrescine (M00134)
- Proline biosynthesis, glutamate => proline (M00015)
- Proline metabolism (M00972)
